Organism: Sorghum bicolor
Source: MapMan bin assignment (PLAZA 5.0)

Ferrochelatase (3):
- LOC8064288 (ferrochelatase-2, chloroplastic)
- LOC8085179 (ferrochelatase-1, chloroplastic)
- LOC8064655 (ferrochelatase-1, chloroplastic)

Oxygenase (3):
LOC8065071, LOC8065066, LOC8077102

Phytochromobilin synthase (1):
LOC8081332

MapMan bin: Coenzyme metabolism > tetrapyrrol biosynthesis > heme biosynthesis and modification
Identifier: 7.12.5
Parent bin: Coenzyme metabolism > tetrapyrrol biosynthesis
Child terms with annotated genes: Coenzyme metabolism > tetrapyrrol biosynthesis > heme biosynthesis and modification > ferrochelatase (3); Coenzyme metabolism > tetrapyrrol biosynthesis > heme biosynthesis and modification > heme oxygenase (3); Coenzyme metabolism > tetrapyrrol biosynthesis > heme biosynthesis and modification > phytochromobilin synthase (1)
